Target: Vps37d
Organism: Rattus norvegicus (translated from human by orthology)
Identifier: B2GV76

Regulation collected from pathway and interaction resources:
1. Binding partners, no direction known: Cep55 [HPRD, SPIKE; PMID 17853893]; Tsg101 [HINT, HPRD, Wang; PMID 15218037, 33961781]